Nitrogen metabolism - Ensifer adhaerens OV14
KEGG pathway ead00910
Organism: Ensifer adhaerens OV14 (Prokaryotes > Bacteria > Alphaproteobacteria > Ensifer)
Derived from the reference map by orthology, which does not show that the pathway is active here.
Class: Metabolism > Energy metabolism

The biological process of the nitrogen cycle is a complex interplay among different microorganisms catalyzing different reactions, where nitrogen is found in various oxidation states ranging from +5 in nitrate to -3 in ammonia. The core nitrogen cycle involves four reduction pathways and two oxidation pathways. Nitrogen fixation is the process of reducing atmospheric molecular nitrogen to ammonia, a biologically useful reduced form incorporated into amino acids and other vital compounds. The ability of fixing atmospheric nitrogen by the nitrogenase enzyme complex is present in restricted prokaryotes (diazotrophs). The other reduction pathways are assimilatory nitrate reduction and dissimilatory nitrate reduction both for conversion to ammonia, and denitrification. Denitrification is a respiration in which nitrate or nitrite is reduced as a terminal electron acceptor under low oxygen or anoxic conditions, producing gaseous nitrogen compounds (N2, NO and N2O) to the atmosphere. The two oxidation pathways are nitrification and anaerobic ammonium oxidation (anammox). Nitrification is the oxidation of ammonia (NH3) with oxygen into nitrite followed by the oxidation of nitrite into nitrate. The first step is performed by ammonia-oxidizing microorganisms (e.g., Nitrosomonas and Nitrosococcus) and the second step by nitrite-oxidizing microorganisms (e.g., Nitrobacter). Anammox is a biochemical process of oxidizing ammonium (NH4+) into dinitrogen gas (N2) using nitrite as an electron acceptor. It occurs in the anammoxosome, a membrane bound compartment inside the cytoplasm, of anammox bacteria (e.g., Planctomycetes).

## Assimilatory nitrate reduction, nitrate => ammonia (module M00531, complete in this genome)
1. Nitrate <=> Nitrite. Nitrite + Acceptor + H2O <=> Nitrate + Reduced acceptor (R00798, EC 1.7.99.-). Catalysed by assimilatory nitrate reductase catalytic subunit: narB (OV14_b0114); nitrate reductase (cytochrome): napA (OV14_a0231); nitrate reductase (cytochrome), electron transfer subunit: napB (OV14_a0232).
2. Nitrite => Ammonia. Ammonia + 3 NAD+ + 2 H2O <=> Nitrite + 3 NADH + 3 H+ (R00787, EC 1.7.1.4). Catalysed by nitrite reductase [NAD(P)H] small subunit: nirD (OV14_b0115); nitrite reductase [NAD(P)H] large subunit: OV14_b0116. Alternatively: Ammonia + 3 NADP+ + 2 H2O <=> Nitrite + 3 NADPH + 3 H+ (R00789, EC 1.7.1.4). Catalysed by nitrite reductase [NAD(P)H] small subunit: nirD; nitrite reductase [NAD(P)H] large subunit: OV14_b0116.

## Denitrification, nitrate => nitrogen (module M00529, partly present)
1. Nitrate <=> Nitrite. Reaction R00798 (narB, napA, napB), as in step 1 of module M00531.
- Alternative to step 1: Nitrate => Nitrite. 2 Ferrocytochrome + Nitrate <=> 2 Ferricytochrome + Nitrite + H2O (R03071, EC 1.9.6.1). Catalysed by nitrate reductase (cytochrome): napA.
2. Nitrite => Nitric oxide. Nitric oxide + H2O + Ferricytochrome c <=> Nitrite + Ferrocytochrome c + H+ (R00783, EC 1.7.2.1). Catalysed by nitrite reductase (NO-forming): nirK (OV14_b0141). Alternatively: Nitric oxide + H2O + Oxidized azurin <=> Nitrite + Reduced azurin + H+ (R00785, EC 1.7.2.1). Catalysed by nitrite reductase (NO-forming): nirK.
3. Nitric oxide => Nitrous oxide. 2 Nitric oxide + 2 Ferrocytochrome c + 2 H+ <=> Nitrous oxide + 2 Ferricytochrome c + H2O (R00294, EC 1.7.2.5). Catalysed by nitric oxide reductase subunit C: norC (OV14_b0153); nitric oxide reductase subunit B: norB (OV14_b0152).
4. Nitrous oxide => Nitrogen. Reaction R02804. No gene is listed for this step.

## Further reactions
- Ammonia => L-Glutamine. ATP + L-Glutamate + Ammonia <=> ADP + Orthophosphate + L-Glutamine (R00253, EC 6.3.1.2). Catalysed by glutamine synthetase: glnA3 (OV14_0164), glnA2 (OV14_3627), glnA1 (OV14_1620), glnA3 (OV14_2787), glnA1 (OV14_4080), glnII (OV14_a0219).
- L-Glutamate <=> Ammonia. L-Glutamate + NAD+ + H2O <=> 2-Oxoglutarate + Ammonia + NADH + H+ (R00243, EC 1.4.1.2). Catalysed by glutamate dehydrogenase: OV14_0852.
- L-Glutamate <=> Ammonia. L-Glutamate + NADP+ + H2O <=> 2-Oxoglutarate + Ammonia + NADPH + H+ (R00248, EC 1.4.1.13). Catalysed by glutamate synthase (NADPH) large chain: gltB1 (OV14_0309); glutamate synthase (NADPH) small chain: gltD (OV14_0308).
- L-Glutamine => L-Glutamate. 2 L-Glutamate + NADP+ <=> L-Glutamine + 2-Oxoglutarate + NADPH + H+ (R00114, EC 1.4.1.13). Catalysed by glutamate synthase (NADPH) large chain: gltB1; glutamate synthase (NADPH) small chain: gltD.
- CO2 => HCO3-. HCO3- + H+ <=> CO2 + H2O (R10092, EC 4.2.1.1). Catalysed by carbonic anhydrase: OV14_0849.
- 2-Nitropropane => Nitrite. Ethylnitronate + Oxygen + Reduced FMN <=> Acetaldehyde + Nitrite + FMN + H2O (R00025, EC 1.13.12.16). Catalysed by nitronate monooxygenase: OV14_1424.

## Other genes on the map
- nrtA (OV14_b0119): ABC transporter nitrate-binding protein NrtA [K15576]
- nrtB (OV14_b0118): Nitrate transport permease protein NrtB [K15577]
- nrtC (OV14_b0117): nitrate transporter ATPase component NrtC [K15578; EC 7.3.2.4]

## Modules complete in this genome
- Assimilatory nitrate reduction, nitrate => ammonia (M00531)
